Isopentenyl diphosphate biosynthesis via DXP pathway in Mycolicibacterium moriokaense

Class: Isoprenoid biosynthesis. Proteins placed by automatic annotation (unreviewed entries).

Sub-pathway: isopentenyl diphosphate from 1-deoxy-D-xylulose 5-phosphate
Step 1 of 6: 1-deoxy-D-xylulose-5-phosphate reductoisomerase (EC 1.1.1.267). Genes: dxr (C8E89_102260, A0A318HMC4)
  2-C-methyl-D-erythritol 4-phosphate + NADP(+) = 1-deoxy-D-xylulose 5-phosphate + NADPH + H(+) [RHEA:13717]
Step 3 of 6: 4-(cytidine 5'-diphospho)-2-C-methyl-D-erythritol kinase (EC 2.7.1.148). Genes: ispE (C8E89_12276, A0A318HHA2)
  4-CDP-2-C-methyl-D-erythritol + ATP = 4-CDP-2-C-methyl-D-erythritol 2-phosphate + ADP + H(+) [RHEA:18437]
Step 4 of 6: 2-C-methyl-D-erythritol 2,4-cyclodiphosphate synthase (EC 4.6.1.12). Genes: ispF (C8E89_110181, A0A318HK53)
  4-CDP-2-C-methyl-D-erythritol 2-phosphate = 2-C-methyl-D-erythritol 2,4-cyclic diphosphate + CMP [RHEA:23864]
Step 5 of 6: (E)-4-hydroxy-3-methylbut-2-enyl-diphosphate synthase (flavodoxin) (EC 1.17.7.3). Genes: ispG (C8E89_102258, A0A318I1J7)
  (2E)-4-hydroxy-3-methylbut-2-enyl diphosphate + oxidized [flavodoxin] + H2O + 2 H(+) = 2-C-methyl-D-erythritol 2,4-cyclic diphosphate + reduced [flavodoxin] [RHEA:43604]
Step 6 of 6: 4-hydroxy-3-methylbut-2-enyl diphosphate reductase (EC 1.17.7.4). Genes: ispH (C8E89_107121, A0A318HHB9)
  isopentenyl diphosphate + 2 oxidized [2Fe-2S]-[ferredoxin] + H2O = (2E)-4-hydroxy-3-methylbut-2-enyl diphosphate + 2 reduced [2Fe-2S]-[ferredoxin] + 2 H(+) [RHEA:24488]
  dimethylallyl diphosphate + 2 oxidized [2Fe-2S]-[ferredoxin] + H2O = (2E)-4-hydroxy-3-methylbut-2-enyl diphosphate + 2 reduced [2Fe-2S]-[ferredoxin] + 2 H(+) [RHEA:24825]
